A KEGG organism pathway
Organism: Comamonas kerstersii (Prokaryotes > Bacteria > Betaproteobacteria > Comamonas)
Derived from the reference map by orthology, which does not show that the pathway is active here.

Reactions
  Succinate + Quinone => Fumarate + Hydroquinone. Quinone + Succinate <=> Hydroquinone + Fumarate (R02164, EC 1.3.5.1). Catalysed by succinate dehydrogenase flavoprotein subunit: B5M06_10905; succinate dehydrogenase iron-sulfur subunit: sdhB (B5M06_10900); succinate dehydrogenase cytochrome b subunit: B5M06_10915; succinate dehydrogenase membrane anchor subunit: B5M06_10910.
  Ubiquinone + NADH + H+ => Ubiquinol + NAD+. Ubiquinone + NADH + H+ + 4 H+ <=> Ubiquinol + NAD+ + 4 H+ (R11945, EC 7.1.1.2). Catalysed by NADH-quinone oxidoreductase subunit A: B5M06_01725; NADH-quinone oxidoreductase subunit B: B5M06_01720; NADH-quinone oxidoreductase subunit C: B5M06_01715; NADH-quinone oxidoreductase subunit D: B5M06_01710; NADH-quinone oxidoreductase subunit E: B5M06_01705; NADH-quinone oxidoreductase subunit F: B5M06_01700; NADH-quinone oxidoreductase subunit G: B5M06_01695; NADH-quinone oxidoreductase subunit H: B5M06_01690; NADH-quinone oxidoreductase subunit I: B5M06_01685; NADH-quinone oxidoreductase subunit J: B5M06_01680; NADH-quinone oxidoreductase subunit K: B5M06_01675; NADH-quinone oxidoreductase subunit L: B5M06_01670; NADH-quinone oxidoreductase subunit M: B5M06_01665; NADH-quinone oxidoreductase subunit N: B5M06_01660.

Other genes on the map
  B5M06_16175: FAD-dependent oxidoreductase [K03885; EC 1.6.5.9]
  B5M06_07965: ubiquinol-cytochrome c reductase iron-sulfur subunit [K00411; EC 7.1.1.8]
  B5M06_07970: cytochrome b [K00412]
  B5M06_07975: cytochrome c1 [K00413]
  B5M06_07595: protoheme IX farnesyltransferase [K02257; EC 2.5.1.141]
  B5M06_07585: cytochrome o ubiquinol oxidase subunit IV [K02300]
  B5M06_07600: heme A synthase [K02259; EC 1.17.99.9]
  B5M06_11710: cytochrome c oxidase, cbb3-type subunit I [K00404; EC 7.1.1.9]
  B5M06_11715: cytochrome-c oxidase, cbb3-type subunit II [K00405]
  B5M06_11720: cbb3-type cytochrome C oxidase subunit 3 [K00407]
  B5M06_11725: cytochrome c oxidase, cbb3-type subunit III [K00406]
  B5M06_07580: cytochrome o ubiquinol oxidase subunit III [K02299]
  B5M06_07575: cytochrome ubiquinol oxidase subunit I [K02298; EC 7.1.1.3]
  B5M06_07570: cytochrome ubiquinol oxidase subunit II [K02297; EC 7.1.1.3]
  B5M06_01270: cytochrome d terminal oxidase subunit 1 [K00425; EC 7.1.1.7]
  B5M06_01285: cytochrome d terminal oxidase subunit 1 [K00425; EC 7.1.1.7]
  B5M06_01265: cytochrome d ubiquinol oxidase subunit II [K00426; EC 7.1.1.7]
  B5M06_01280: cytochrome d ubiquinol oxidase subunit II [K00426; EC 7.1.1.7]
  B5M06_01260: cyd operon protein YbgT [K00424; EC 7.1.1.7]
  B5M06_01275: cyd operon protein YbgT [K00424; EC 7.1.1.7]
  B5M06_02720: cytochrome C [K08738]
  B5M06_11655: cytochrome C' [K08738]
  B5M06_04755: F0F1 ATP synthase subunit alpha [K02111; EC 7.1.2.2, 7.2.2.1]
  B5M06_04745: F0F1 ATP synthase subunit beta [K02112; EC 7.1.2.2, 7.2.2.1]
  B5M06_04750: F0F1 ATP synthase subunit gamma [K02115]
  B5M06_04760: F0F1 ATP synthase subunit delta [K02113]
  B5M06_04740: F0F1 ATP synthase subunit epsilon [K02114]
  B5M06_04775: F0F1 ATP synthase subunit A [K02108]
  B5M06_04765: F0F1 ATP synthase subunit B [K02109]
  B5M06_04770: ATP synthase subunit C [K02110]
  B5M06_00730: inorganic pyrophosphatase [K01507; EC 3.6.1.1]
  B5M06_00895: polyphosphate kinase 1 [K00937; EC 2.7.4.1]
  B5M06_10520: polyphosphate kinase 2 [K22468; EC 2.7.4.34]

This pathway is Oxidative phosphorylation - Comamonas kerstersii.
KEGG pathway cke00190
Class: Metabolism > Energy metabolism

Modules complete in this genome
  Cytochrome c oxidase, cbb3-type (M00156)
  Cytochrome bd ubiquinol oxidase (M00153)
  NADH:quinone oxidoreductase, prokaryotes (M00144)
  Succinate dehydrogenase, prokaryotes (M00149)
  Cytochrome bc1 complex respiratory unit (M00151)
  Cytochrome o ubiquinol oxidase (M00417)
  F-type ATPase, prokaryotes and chloroplasts (M00157)
